# Multi-process regulation > phosphatidylinositol and inositol phosphate system > degradation > SAC phosphoinositide phosphatase activities > SAC-group-I phosphoinositide 3,5-phosphatase

Organism: Magnolia biondii
Source: MapMan bin assignment (PLAZA 5.0)

Genes assigned to this bin (2):
- MBI13_g01671_MAGBIO
- MBI19_g36228_MAGBIO

Identifier: 27.5.2.7.1
Parent bin: Multi-process regulation > phosphatidylinositol and inositol phosphate system > degradation > SAC phosphoinositide phosphatase activities
